Organism: Arabidopsis thaliana Ler
Source: LerCyc enzyme list, placed on PMN pathways by enzyme name (computationally predicted pathway/genome database)

Reaction steps:
1. S-methyl-5'-thioadenosine + phosphate => adenine + S-methyl-5-thio-α-D-ribose 1-phosphate (EC 2.4.2.28)
   enzyme: S-methyl-5'-thioadenosine phosphorylase, encoded by GENE-AXX17_AT4G39820, GENE-AXX17_AT4G44120

Genes (2): GENE-AXX17_AT4G39820, GENE-AXX17_AT4G44120

The pathway described above is: S-methyl-5'-thioadenosine degradation II

Identifier: PWY-6756
Synonyms: methylthioadenosine degradation II
Pathway class: S-methyl-5'-thioadenosine Degradation
Evidence in the reference record: computational
